One subsystem of 16bestgem Fucus serratus MALE, a genome-scale metabolic model of Fucus serratus: 6 reactions and 29 genes.

1. UTP:alpha-D-glucose-1-phosphate uridylyltransferase
   UTP + α-D-glucopyranose 1-phosphate + H+ ⇌ UDP-α-D-glucose + diphosphate  (cytosol)
   Genes: (F_serratus_M_contig591_16459_1) or (F_serratus_M_contig634_17244_1) or (F_serratus_M_contig1361_2661_1) or (F_serratus_M_contig1371_2731_1) or (F_serratus_M_contig2817_9078_1) or (F_serratus_M_contig1361_2661_1 and F_serratus_M_contig1371_2731_1) or (F_serratus_M_contig206_6287_1) or (F_serratus_M_contig2622_8437_1) or (F_serratus_M_contig5_14773_1)

2. UDPglucose 4-epimerase
   UDP-α-D-glucose ⇌ UDP-α-D-galactose  (cytosol)
   Genes: (F_serratus_M_contig268_8595_1) or (F_serratus_M_contig591_16458_1) or (F_serratus_M_contig591_16458_1 and F_serratus_M_contig109_828_1)

3. UTP-monosaccharide-1-phosphate uridylyltransferase
   H+ + α-D-galactose 1-phosphate + UTP ⇌ UDP-α-D-galactose + diphosphate  (cytosol)
   Genes: (F_serratus_M_contig634_17244_1) or (F_serratus_M_contig1361_2661_1) or (F_serratus_M_contig1371_2731_1) or (F_serratus_M_contig5_14773_1) or (F_serratus_M_contig591_16459_1) or (F_serratus_M_contig1361_2661_1 and F_serratus_M_contig1371_2731_1) or (F_serratus_M_contig2622_8437_1) or (F_serratus_M_contig206_6287_1)

4. alpha-galactosidase
   stachyose + H2O → raffinose + α-D-galactopyranose  (cytosol)
   Genes: (F_serratus_M_contig615_16932_1) or (F_serratus_M_contig80_19363_1) or (F_serratus_M_contig615_16932_1 and F_serratus_M_contig80_19363_1)

5. ATP:D-galactose 1-phosphotransferase
   α-D-galactopyranose + ATP ⇌ H+ + α-D-galactose 1-phosphate + ADP  (cytosol)
   Genes: (F_serratus_M_contig3503_11248_1) or (F_serratus_M_contig1090_844_1 and F_serratus_M_contig1090_843_1) or (F_serratus_M_contig411_12746_1) or (F_serratus_M_contig5_14773_1) or (F_serratus_M_contig804_19438_1) or (F_serratus_M_contig804_19438_1 and F_serratus_M_contig411_12746_1) or (F_serratus_M_contig221_6884_1) or (F_serratus_M_contig1975_5788_1 and F_serratus_M_contig2907_9405_1 and F_serratus_M_contig975_21064_1 and F_serratus_M_contig2056_6281_1 and F_serratus_M_contig2907_9406_1 and F_serratus_M_contig4199_12948_1 and F_serratus_M_contig1546_3703_1 and F_serratus_M_contig2907_9403_1 and F_serratus_M_contig1975_5789_1) or (F_serratus_M_contig975_21066_1 and F_serratus_M_contig1975_5788_1 and F_serratus_M_contig2907_9405_1 and F_serratus_M_contig975_21064_1 and F_serratus_M_contig2056_6281_1 and F_serratus_M_contig2907_9406_1 and F_serratus_M_contig4199_12948_1 and F_serratus_M_contig1546_3703_1 and F_serratus_M_contig2907_9403_1 and F_serratus_M_contig1975_5789_1)

6. raffinose alpha-galactosidase
   raffinose + H2O → α-D-galactopyranose + sucrose  (cytosol)
   Genes: (F_serratus_M_contig80_19363_1) or (F_serratus_M_contig615_16932_1) or (F_serratus_M_contig615_16932_1 and F_serratus_M_contig80_19363_1)

Subsystem: stachyose degradation